MapMan bin: Protein modification > cysteine disulfide formation > chloroplast
Species: Gossypium hirsutum
Database: MapMan bin assignment (PLAZA 5.0)
Identifier: 18.12.2
Parent bin: Protein modification > cysteine disulfide formation
Child terms with annotated genes: Protein modification > cysteine disulfide formation > chloroplast > thiol-disulfide oxidoreductase (LTO1) (3); Protein modification > cysteine disulfide formation > chloroplast > protein disulfide isomerase (LQY1) (2); Protein modification > cysteine disulfide formation > chloroplast > protein disulfide isomerase (SCO2/CYO1) (2)

Protein modification > cysteine disulfide formation > chloroplast > thiol-disulfide oxidoreductase (LTO1) (3):
Gohir.A02G175200, Gohir.D03G004450, Gohir.D03G004600

Protein modification > cysteine disulfide formation > chloroplast > protein disulfide isomerase (LQY1) (2):
Gohir.D06G000600, Gohir.A06G004800

Protein modification > cysteine disulfide formation > chloroplast > protein disulfide isomerase (SCO2/CYO1) (2):
- Gohir.D13G038800
- Gohir.A13G040100
